Organism: Allobacillus halotolerans BCRC 17939, genome GCF_028743495.1 (Bacilli); 2 of 2 orthologous groups of one pathway present.

- AceA, Isocitrate lyase (COG2224; EC 4.1.3.1): PT602_RS09285 (WP_216686976.1, 424 aa)
  D-threo-isocitrate = glyoxylate + succinate
- AceB, Malate synthase (COG2225; EC 2.3.3.9): PT602_RS09290 (WP_216686977.1, 519 aa)
  glyoxylate + acetyl-CoA + H2O = (S)-malate + CoA + H(+)

Pathway or system: TCA cycle, glyoxylate bypass.
